Riboflavin metabolism - Streptomyces fodineus
KEGG pathway spun00740
Organism: Streptomyces fodineus (Prokaryotes > Bacteria > Actinomycetota > Streptomyces)
Genes are placed on KEGG's reference pathway by orthology. The organism may not use every step.
Class: Metabolism > Metabolism of cofactors and vitamins

[Riboflavin biosynthesis, plants and bacteria, GTP => riboflavin/FMN/FAD (module M00125, partly present)]
1) GTP => 2,5-Diamino-6-(5-phospho-D-ribosylamino)pyrimidin-4(3H)-one. GTP + 4 H2O <=> Formate + 2,5-Diamino-6-(5-phospho-D-ribosylamino)pyrimidin-4(3H)-one + 2 Orthophosphate (R00425, EC 3.5.4.25). Catalysed by GTP cyclohydrolase II: BFF78_07000, BFF78_22470; 3,4-dihydroxy 2-butanone 4-phosphate synthase / GTP cyclohydrolase II: BFF78_34405.
2) 2,5-Diamino-6-(5-phospho-D-ribosylamino)pyrimidin-4(3H)-one => 5-Amino-6-(5'-phosphoribosylamino)uracil. Reaction R03459. No gene is listed for this step.
3) 5-Amino-6-(5'-phosphoribosylamino)uracil => 5-Amino-6-(5'-phospho-D-ribitylamino)uracil. Reaction R03458. No gene is listed for this step.
4) 5-Amino-6-(5'-phospho-D-ribitylamino)uracil => 5-Amino-6-(1-D-ribitylamino)uracil. Reaction R07280. No gene is listed for this step.
5) New starting compound: D-Ribulose 5-phosphate => L-3,4-Dihydroxybutan-2-one 4-phosphate. D-Ribulose 5-phosphate <=> L-3,4-Dihydroxybutan-2-one 4-phosphate + Formate (R07281, EC 4.1.99.12). Catalysed by 3,4-dihydroxy 2-butanone 4-phosphate synthase / GTP cyclohydrolase II: BFF78_34405.
6) 5-Amino-6-(1-D-ribitylamino)uracil + L-3,4-Dihydroxybutan-2-one 4-phosphate => 6,7-Dimethyl-8-(D-ribityl)lumazine. 5-Amino-6-(1-D-ribitylamino)uracil + L-3,4-Dihydroxybutan-2-one 4-phosphate <=> 6,7-Dimethyl-8-(D-ribityl)lumazine + 2 H2O + Orthophosphate (R04457, EC 2.5.1.78). Catalysed by 6,7-dimethyl-8-ribityllumazine synthase: BFF78_34410.
7) 6,7-Dimethyl-8-(D-ribityl)lumazine => Riboflavin. 2 6,7-Dimethyl-8-(D-ribityl)lumazine <=> Riboflavin + 5-Amino-6-(1-D-ribitylamino)uracil (R00066, EC 2.5.1.9). Catalysed by riboflavin synthase: BFF78_34395.
8) Riboflavin => FMN. ATP + Riboflavin <=> ADP + FMN (R00549, EC 2.7.1.26). Catalysed by riboflavin kinase / FMN adenylyltransferase: BFF78_12600.
9) FMN => FAD. ATP + FMN <=> Diphosphate + FAD (R00161, EC 2.7.7.2). Catalysed by riboflavin kinase / FMN adenylyltransferase: BFF78_12600.

[Further reactions]
Dimethylallyl phosphate + Reduced FMN => Prenylated FMNH2. Dimethylallyl phosphate + Reduced FMN <=> Prenylated FMNH2 + Orthophosphate (R11225, EC 2.5.1.129). Catalysed by flavin prenyltransferase: BFF78_18370.

[Compounds on the reference map, across all species]
FAD; GTP; FMN; D-Ribulose 5-phosphate; Dimethylallyl diphosphate; Riboflavin; Ribitol; Reduced riboflavin; 5-Amino-6-(5'-phosphoribosylamino)uracil; 2,5-Diamino-6-(5-phospho-D-ribosylamino)pyrimidin-4(3H)-one; FADH2; Prenol; Lumichrome; Reduced FMN; Dimethylbenzimidazole; 6,7-Dimethyl-8-(D-ribityl)lumazine; 5-Amino-6-(5'-phospho-D-ribitylamino)uracil; 5-Amino-6-(1-D-ribitylamino)uracil; 7-Hydroxy-6-methyl-8-ribityllumazine; L-3,4-Dihydroxybutan-2-one 4-phosphate; 2-Amino-5-formylamino-6-(5-phospho-D-ribosylamino)pyrimidin-4(3H)-one; 2,5-Diamino-6-(5-phospho-D-ribitylamino)pyrimidin-4(3H)-one; Dimethylallyl phosphate; Prenylated FMNH2

[Related pathways]
Pentose phosphate pathway; Pentose and glucuronate interconversions; Purine metabolism; Porphyrin metabolism; Terpenoid backbone biosynthesis
